MapMan bin: Protein biosynthesis > ribosome biogenesis > rRNA biosynthesis > post-transcriptional rRNA modification > pseudouridylation > H/ACA small nucleolar ribonucleoprotein (snoRNP) rRNA pseudouridylation complex > core component Nop10
Species: Saccharum spontaneum
Database: MapMan bin assignment (PLAZA 5.0)
Identifier: 17.1.1.2.2.1.3
Parent bin: Protein biosynthesis > ribosome biogenesis > rRNA biosynthesis > post-transcriptional rRNA modification > pseudouridylation > H/ACA small nucleolar ribonucleoprotein (snoRNP) rRNA pseudouridylation complex

Genes assigned to this bin (5):
Sspon.05G0003410-2D, Sspon.05G0003410-1A, Sspon.04G0032280-1C, Sspon.04G0032280-2D, Sspon.04G0008300-2B
